Pyridoxine 5'-phosphate biosynthesis in Marinobacter nanhaiticus D15-8W

Class: Cofactor biosynthesis. Proteins placed by automatic annotation (unreviewed entries).

Sub-pathway: pyridoxine 5'-phosphate from D-erythrose 4-phosphate
Step 2 of 5: 4-phosphoerythronate dehydrogenase (EC 1.1.1.290). Genes: pdxB (J057_20015, N6WRT5)
  4-phospho-D-erythronate + NAD(+) = (R)-3-hydroxy-2-oxo-4-phosphooxybutanoate + NADH + H(+) [RHEA:18829]
Step 3 of 5: phosphoserine transaminase (EC 2.6.1.52). Genes: serC (J057_23535, N6W2S9)
  4-(phosphooxy)-L-threonine + 2-oxoglutarate = (R)-3-hydroxy-2-oxo-4-phosphooxybutanoate + L-glutamate [RHEA:16573]
  O-phospho-L-serine + 2-oxoglutarate = 3-phosphooxypyruvate + L-glutamate [RHEA:14329]
Step 4 of 5: 4-hydroxythreonine-4-phosphate dehydrogenase (EC 1.1.1.262). Genes: pdxA (J057_10226, N6VZN1)
  4-(phosphooxy)-L-threonine + NAD(+) = 3-amino-2-oxopropyl phosphate + CO2 + NADH [RHEA:32275]
Step 5 of 5: pyridoxine 5'-phosphate synthase (EC 2.6.99.2). Genes: pdxJ (J057_03175, N6W2A9)
  3-amino-2-oxopropyl phosphate + 1-deoxy-D-xylulose 5-phosphate = pyridoxine 5'-phosphate + phosphate + 2 H2O + H(+) [RHEA:15265]
